DNAJB2: predicted functional interactions
Reactome functional interaction network. Organism: Homo sapiens.

DNAJB2 has a predicted functional interaction (classifier score) with DNAJB8 (0.96), HSPA8 (0.93), PSMA6 (0.91), UBB (0.91).